MapMan bin: Cell wall organisation > hemicellulose > arabinogalactan > biosynthesis > beta-1,3-galactosyltransferase
Species: Cenchrus purpureus
Database: MapMan bin assignment (PLAZA 5.0)
Identifier: 21.2.5.1.1
Parent bin: Cell wall organisation > hemicellulose > arabinogalactan > biosynthesis

Genes assigned to this bin (23):
- GWHGAORA059503
- GWHGAORA024091
- GWHGAORA018737
- GWHGAORA047825
- GWHGAORA051913
- GWHGAORA039121
- GWHGAORA030726
- GWHGAORA018711
- GWHGAORA015452
- GWHGAORA058422
- GWHGAORA053544
- GWHGAORA017279
- GWHGAORA004147
- GWHGAORA013457
- GWHGAORA029099
- GWHGAORA061120
- GWHGAORA007944
- GWHGAORA003065
- GWHGAORA035600
- GWHGAORA038018
- GWHGAORA004180
- GWHGAORA045588
- GWHGAORA057369
